IMP biosynthesis via salvage pathway in Roseibium hamelinense

Class: Purine metabolism. Proteins placed by automatic annotation (unreviewed entries).

Sub-pathway: IMP from hypoxanthine
Step 1 of 1: hypoxanthine phosphoribosyltransferase (EC 2.4.2.8). Genes: JM93_03267 (A0A562SNT3)
  IMP + diphosphate = hypoxanthine + 5-phospho-alpha-D-ribose 1-diphosphate [RHEA:17973]
  GMP + diphosphate = guanine + 5-phospho-alpha-D-ribose 1-diphosphate [RHEA:25424]
